Cell Envelope Biosynthesis in Actinoplanes regularis DSM 43151
Subsystem of EMBL GEMs Actinoplanes regularis DSM 43151, a genome-scale metabolic model of Actinoplanes regularis DSM 43151. It holds 109 reactions and 63 genes.
The model file names no subsystems; reactions are grouped by the subsystem or pathway that their identifiers have in BiGG, VMH, KEGG or MetaCyc, so a group may be only a fragment of its pathway.

1. 3-oxoacyl-[acyl-carrier-protein] reductase (n-C4:0), EC 1.1.1.100
   Acetoacetyl-ACP + H+ + NADPH ⇌ (3R)-3-Hydroxyacyl-[acyl-carrier protein] + NADP+  (cytosol)
   Genes: WP_089291448.1 or WP_089291569.1 or WP_089294077.1 or WP_089294672.1 or WP_089297724.1 or WP_089298132.1

2. 3-hydroxyacyl-[acyl-carrier-protein] dehydratase (n-C4:0), EC 4.2.1.58
   (3R)-3-Hydroxyacyl-[acyl-carrier protein] → But-2-enoyl-[acyl-carrier protein] + H2O  (cytosol)

3. Enoyl-[acyl-carrier-protein] reductase (NADH) (n-C4:0), EC 2.3.1.-
   But-2-enoyl-[acyl-carrier protein] + H+ + NADH → Butyryl-ACP (n-C4:0ACP) + NAD+  (cytosol)
   Genes: WP_089294144.1

4. 3-oxoacyl-[acyl-carrier-protein] synthase (n-C6:0), EC 2.3.1.86
   Butyryl-ACP (n-C4:0ACP) + H+ + Malonyl-[acyl-carrier protein] → 3-Oxohexanoyl-[acyl-carrier protein] + Acyl carrier protein + CO2  (cytosol)
   Genes: WP_089292109.1 or WP_089292506.1 or WP_089292744.1 or WP_089298407.1

5. 3-oxoacyl-[acyl-carrier-protein] reductase (n-C6:0), EC 2.3.1.86
   3-Oxohexanoyl-[acyl-carrier protein] + H+ + NADPH ⇌ (R)-3-Hydroxyhexanoyl-[acyl-carrier protein] + NADP+  (cytosol)
   Genes: WP_089291448.1 or WP_089291569.1 or WP_089294077.1 or WP_089294672.1 or WP_089297724.1 or WP_089298132.1

6. 3-hydroxyacyl-[acyl-carrier-protein] dehydratase (n-C6:0), EC 4.2.1.59
   (R)-3-Hydroxyhexanoyl-[acyl-carrier protein] → H2O + Trans-Hex-2-enoyl-[acyl-carrier protein]  (cytosol)

7. Enoyl-[acyl-carrier-protein] reductase (NADH) (n-C6:0), EC 2.3.1.-
   H+ + NADH + Trans-Hex-2-enoyl-[acyl-carrier protein] → Hexanoyl-ACP (n-C6:0ACP) + NAD+  (cytosol)
   Genes: WP_089294144.1

8. 3-oxoacyl-[acyl-carrier-protein] synthase (n-C8:0), EC 2.3.1.86
   H+ + Hexanoyl-ACP (n-C6:0ACP) + Malonyl-[acyl-carrier protein] → 3-Oxooctanoyl-[acyl-carrier protein] + Acyl carrier protein + CO2  (cytosol)
   Genes: WP_089292109.1 or WP_089292506.1 or WP_089292744.1 or WP_089298407.1

9. 3-oxoacyl-[acyl-carrier-protein] reductase (n-C8:0), EC 2.3.1.86
   3-Oxooctanoyl-[acyl-carrier protein] + H+ + NADPH ⇌ (R)-3-Hydroxyoctanoyl-[acyl-carrier protein] + NADP+  (cytosol)
   Genes: WP_089291448.1 or WP_089291569.1 or WP_089294077.1 or WP_089294672.1 or WP_089297724.1 or WP_089298132.1

10. Acyl-[acyl-carrier-protein] synthetase (n-C14:0), EC 6.2.1.20
   Acyl carrier protein + ATP + Tetradecanoate (n-C14:0) → AMP + Myristoyl-ACP (n-C14:0ACP) + Diphosphate  (cytosol)
   Genes: WP_089293303.1 or WP_089298593.1 or (WP_089292505.1 and WP_089297840.1) or (WP_089292505.1 and WP_089298593.1)

11. 3-oxoacyl-[acyl-carrier-protein] synthase (n-C16:0), EC 2.3.1.86
   H+ + Malonyl-[acyl-carrier protein] + Myristoyl-ACP (n-C14:0ACP) → 3-Oxohexadecanoyl-[acyl-carrier protein] + Acyl carrier protein + CO2  (cytosol)
   Genes: WP_089292109.1 or WP_089292506.1 or WP_089292744.1 or WP_089298407.1

12. 3-oxoacyl-[acyl-carrier-protein] reductase (n-C16:0), EC 2.3.1.86
   3-Oxohexadecanoyl-[acyl-carrier protein] + H+ + NADPH ⇌ R-3-hydroxypalmitoyl-[acyl-carrier protein] + NADP+  (cytosol)
   Genes: WP_089291448.1 or WP_089291569.1 or WP_089294077.1 or WP_089294672.1 or WP_089297724.1 or WP_089298132.1

13. 3-hydroxyacyl-[acyl-carrier-protein] dehydratase (n-C16:0), EC 4.2.1.59
   R-3-hydroxypalmitoyl-[acyl-carrier protein] → H2O + Trans-Hexadec-2-enoyl-[acyl-carrier protein]  (cytosol)

14. Enoyl-[acyl-carrier-protein] reductase (NADH) (n-C16:0), EC 1.3.1.9
   H+ + NADH + Trans-Hexadec-2-enoyl-[acyl-carrier protein] → NAD+ + Palmitoyl-ACP (n-C16:0ACP)  (cytosol)
   Genes: WP_089294144.1

15. 3-oxoacyl-[acyl-carrier-protein] synthase (n-C18:0), EC 2.3.1.41
   H+ + Malonyl-[acyl-carrier protein] + Palmitoyl-ACP (n-C16:0ACP) → 3-Oxooctadecanoyl-[acyl-carrier protein] + Acyl carrier protein + CO2  (cytosol)
   Genes: WP_089292109.1 or WP_089292506.1 or WP_089292744.1 or WP_089298407.1

16. 3-oxoacyl-[acyl-carrier-protein] reductase (n-C18:0), EC 1.1.1.100
   3-Oxooctadecanoyl-[acyl-carrier protein] + H+ + NADPH ⇌ (R)-3-Hydroxyoctadecanoyl-[acyl-carrier protein] + NADP+  (cytosol)
   Genes: WP_089291448.1 or WP_089291569.1 or WP_089294077.1 or WP_089294672.1 or WP_089297724.1 or WP_089298132.1

17. 3-hydroxyacyl-[acyl-carrier-protein] dehydratase (n-C18:0), EC 4.2.1.61
   (R)-3-Hydroxyoctadecanoyl-[acyl-carrier protein] → H2O + Trans-octadec-2-enoyl-[acyl-carrier protein]  (cytosol)

18. Enoyl-[acyl-carrier-protein] reductase (NADH) (n-C18:0), EC 1.3.1.9
   H+ + NADH + Trans-octadec-2-enoyl-[acyl-carrier protein] → NAD+ + Octadecanoyl-ACP (n-C18:0ACP)  (cytosol)
   Genes: WP_089294144.1

19. Acyl-[acyl-carrier-protein] synthetase  (n-C14:1), EC 6.2.1.20
   Acyl carrier protein + ATP + Tetradecenoate (n-C14:1) → AMP + Diphosphate + Cis-tetradec-7-enoyl-[acyl-carrier protein] (n-C14:1)  (cytosol)
   Genes: WP_089293303.1 or WP_089298593.1 or (WP_089292505.1 and WP_089297840.1) or (WP_089292505.1 and WP_089298593.1)

20. 3-oxoacyl-[acyl-carrier-protein] synthase (n-C16:1), EC 2.3.1.41
   H+ + Malonyl-[acyl-carrier protein] + Cis-tetradec-7-enoyl-[acyl-carrier protein] (n-C14:1) → 3-oxo-cis-palm-9-eoyl-[acyl-carrier protein] + Acyl carrier protein + CO2  (cytosol)
   Genes: WP_089292109.1 or WP_089292506.1 or WP_089292744.1

21. 3-oxoacyl-[acyl-carrier-protein] reductase (n-C16:1), EC 1.1.1.100
   3-oxo-cis-palm-9-eoyl-[acyl-carrier protein] + H+ + NADPH → (R)-3-hydroxy-cis-palm-9-eoyl-[acyl-carrier protein] + NADP+  (cytosol)
   Genes: WP_089291448.1 or WP_089291569.1 or WP_089294077.1 or WP_089294672.1 or WP_089297724.1 or WP_089298132.1

22. 3-hydroxyacyl-[acyl-carrier-protein] dehydratase (n-C16:1), EC 4.2.1.61
   (R)-3-hydroxy-cis-palm-9-eoyl-[acyl-carrier protein] → H2O + Trans-3-cis-9-palmitoleoyl-[acyl-carrier protein]  (cytosol)

23. Enoyl-[acyl-carrier-protein] reductase (NADH) (n-C16:1), EC 1.3.1.9
   H+ + NADH + Trans-3-cis-9-palmitoleoyl-[acyl-carrier protein] → Cis-hexadec-9-enoyl-[acyl-carrier protein] (n-C16:1) + NAD+  (cytosol)
   Genes: WP_089294144.1

24. 3-oxoacyl-[acyl-carrier-protein] synthase (n-C18:1), EC 2.3.1.179
   H+ + Cis-hexadec-9-enoyl-[acyl-carrier protein] (n-C16:1) + Malonyl-[acyl-carrier protein] → 3-oxo-cis-vacc-11-enoyl-[acyl-carrier protein] + Acyl carrier protein + CO2  (cytosol)
   Genes: WP_089292109.1 or WP_089292506.1 or WP_089292744.1 or WP_089298407.1

25. 3-oxoacyl-[acyl-carrier-protein] reductase (n-C18:1), EC 1.1.1.100
   3-oxo-cis-vacc-11-enoyl-[acyl-carrier protein] + H+ + NADPH → (R)-3-hydroxy-cis-vacc-11-enoyl-[acyl-carrier protein] + NADP+  (cytosol)
   Genes: WP_089291448.1 or WP_089291569.1 or WP_089294077.1 or WP_089294672.1 or WP_089297724.1 or WP_089298132.1

26. 3-hydroxyacyl-[acyl-carrier-protein] dehydratase (n-C18:1), EC 4.2.1.61
   (R)-3-hydroxy-cis-vacc-11-enoyl-[acyl-carrier protein] → H2O + Trans-3-cis-11-vacceoyl-[acyl-carrier protein]  (cytosol)

27. Enoyl-[acyl-carrier-protein] reductase (NADH) (n-C18:1), EC 1.3.1.9
   H+ + NADH + Trans-3-cis-11-vacceoyl-[acyl-carrier protein] → NAD+ + Cis-octadec-11-enoyl-[acyl-carrier protein] (n-C18:1)  (cytosol)
   Genes: WP_089294144.1

28. Acyl-[acyl-carrier-protein] synthetase  (n-C16:0), EC 6.2.1.20
   Acyl carrier protein + ATP + Hexadecanoate (n-C16:0) → AMP + Palmitoyl-ACP (n-C16:0ACP) + Diphosphate  (cytosol)
   Genes: WP_089293303.1 or WP_089298593.1 or (WP_089292505.1 and WP_089297840.1) or (WP_089292505.1 and WP_089298593.1)

29. Acyl-[acyl-carrier-protein] synthetase  (n-C16:1)
   Acyl carrier protein + ATP + Hexadecenoate (n-C16:1) → AMP + Cis-hexadec-9-enoyl-[acyl-carrier protein] (n-C16:1) + Diphosphate  (cytosol)
   Genes: WP_089293303.1 or WP_089298593.1 or (WP_089292505.1 and WP_089297840.1) or (WP_089292505.1 and WP_089298593.1)

30. Acyl-[acyl-carrier-protein] synthetase  (n-C18:1)
   Acyl carrier protein + ATP + Octadecenoate (n-C18:1) → AMP + Cis-octadec-11-enoyl-[acyl-carrier protein] (n-C18:1) + Diphosphate  (cytosol)
   Genes: WP_089293303.1 or WP_089298593.1 or (WP_089292505.1 and WP_089297840.1) or (WP_089292505.1 and WP_089298593.1)

31. Acyl-[acyl-carrier-protein] synthetase  (n-C18:0), EC 6.2.1.20
   Acyl carrier protein + ATP + Octadecanoate (n-C18:0) → AMP + Octadecanoyl-ACP (n-C18:0ACP) + Diphosphate  (cytosol)
   Genes: WP_089293303.1 or (WP_089292505.1 and WP_089297840.1) or (WP_089292505.1 and WP_089298593.1)

32. Acyl-[acyl-carrier-protein] synthetase  (n-C12:0), EC 6.2.1.
   Acyl carrier protein + ATP + Dodecanoate (n-C12:0) → AMP + Dodecanoyl-ACP (n-C12:0ACP) + Diphosphate  (cytosol)
   Genes: WP_089293303.1 or (WP_089292505.1 and WP_089297840.1) or (WP_089292505.1 and WP_089298593.1)

33. 3-oxoacyl-[acyl-carrier-protein] synthase (n-C14:0), EC 2.3.1.86
   Dodecanoyl-ACP (n-C12:0ACP) + H+ + Malonyl-[acyl-carrier protein] → 3-Oxotetradecanoyl-[acyl-carrier protein] + Acyl carrier protein + CO2  (cytosol)
   Genes: WP_089292109.1 or WP_089292506.1 or WP_089292744.1 or WP_089298407.1

34. 3-oxoacyl-[acyl-carrier-protein] reductase (n-C14:0), EC 2.3.1.86
   3-Oxotetradecanoyl-[acyl-carrier protein] + H+ + NADPH ⇌ (R)-3-Hydroxytetradecanoyl-[acyl-carrier protein] + NADP+  (cytosol)
   Genes: WP_089291448.1 or WP_089291569.1 or WP_089294077.1 or WP_089294672.1 or WP_089297724.1 or WP_089298132.1

35. Acyl-[acyl-carrier-protein] synthetase  (n-C10:0), EC 6.2.1.20
   Acyl carrier protein + ATP + Decanoate (n-C10:0) → AMP + Decanoyl-ACP (n-C10:0ACP) + Diphosphate  (cytosol)
   Genes: WP_089293303.1 or (WP_089292505.1 and WP_089297840.1) or (WP_089292505.1 and WP_089298593.1)

36. 3-oxoacyl-[acyl-carrier-protein] synthase (n-C12:0), EC 2.3.1.86
   Decanoyl-ACP (n-C10:0ACP) + H+ + Malonyl-[acyl-carrier protein] → 3-Oxododecanoyl-[acyl-carrier protein] + Acyl carrier protein + CO2  (cytosol)
   Genes: WP_089292109.1 or WP_089292506.1 or WP_089292744.1 or WP_089298407.1

37. 3-oxoacyl-[acyl-carrier-protein] reductase (n-C12:0), EC 2.3.1.86
   3-Oxododecanoyl-[acyl-carrier protein] + H+ + NADPH ⇌ (R)-3-Hydroxydodecanoyl-[acyl-carrier protein] + NADP+  (cytosol)
   Genes: WP_089291448.1 or WP_089291569.1 or WP_089294077.1 or WP_089294672.1 or WP_089297724.1 or WP_089298132.1

38. Acyl-[acyl-carrier-protein] synthetase  (n-C8:0), EC 6.2.1.
   Acyl carrier protein + ATP + Octanoate (n-C8:0) → AMP + Octanoyl-ACP (n-C8:0ACP) + Diphosphate  (cytosol)
   Genes: WP_089293303.1 or (WP_089292505.1 and WP_089297840.1) or (WP_089292505.1 and WP_089298593.1)

39. 3-oxoacyl-[acyl-carrier-protein] synthase (n-C10:0), EC 2.3.1.86
   H+ + Malonyl-[acyl-carrier protein] + Octanoyl-ACP (n-C8:0ACP) → 3-Oxodecanoyl-[acyl-carrier protein] + Acyl carrier protein + CO2  (cytosol)
   Genes: WP_089292109.1 or WP_089292506.1 or WP_089292744.1 or WP_089298407.1

40. 3-oxoacyl-[acyl-carrier-protein] reductase (n-C10:0), EC 2.3.1.86
   3-Oxodecanoyl-[acyl-carrier protein] + H+ + NADPH ⇌ (R)-3-Hydroxydecanoyl-[acyl-carrier protein] + NADP+  (cytosol)
   Genes: WP_089291448.1 or WP_089291569.1 or WP_089294077.1 or WP_089294672.1 or WP_089297724.1 or WP_089298132.1

41. 3-hydroxyacyl-[acyl-carrier-protein] dehydratase (n-C10:0), EC 4.2.1.59
   (R)-3-Hydroxydecanoyl-[acyl-carrier protein] → H2O + Trans-Dec-2-enoyl-[acyl-carrier protein]  (cytosol)

42. Enoyl-[acyl-carrier-protein] reductase (NADH) (n-C10:0), EC 2.3.1.-
   H+ + NADH + Trans-Dec-2-enoyl-[acyl-carrier protein] → Decanoyl-ACP (n-C10:0ACP) + NAD+  (cytosol)
   Genes: WP_089294144.1

43. Trans-2-decenoyl-ACP isomerase
   Trans-Dec-2-enoyl-[acyl-carrier protein] ⇌ Cis-dec-3-enoyl-[acyl-carrier protein] (n-C10:1)  (cytosol)

44. 3-oxoacyl-[acyl-carrier-protein] synthase (n-C12:1), EC 2.3.1.41
   Cis-dec-3-enoyl-[acyl-carrier protein] (n-C10:1) + H+ + Malonyl-[acyl-carrier protein] → 3-oxo-cis-dodec-5-enoyl-[acyl-carrier protein] + Acyl carrier protein + CO2  (cytosol)
   Genes: WP_089292109.1 or WP_089292506.1 or WP_089292744.1

45. 3-oxoacyl-[acyl-carrier-protein] reductase (n-C12:1), EC 1.1.1.100
   3-oxo-cis-dodec-5-enoyl-[acyl-carrier protein] + H+ + NADPH → (R)-3-hydroxy-cis-dodec-5-enoyl-[acyl-carrier protein] + NADP+  (cytosol)
   Genes: WP_089291448.1 or WP_089291569.1 or WP_089294077.1 or WP_089294672.1 or WP_089297724.1 or WP_089298132.1

46. 3-hydroxyacyl-[acyl-carrier-protein] dehydratase (n-C12:1), EC 4.2.1.61
   (R)-3-hydroxy-cis-dodec-5-enoyl-[acyl-carrier protein] → H2O + Trans-3-cis-5-dodecenoyl-[acyl-carrier protein]  (cytosol)

47. Enoyl-[acyl-carrier-protein] reductase (NADH) (n-C12:1), EC 1.3.1.9
   H+ + NADH + Trans-3-cis-5-dodecenoyl-[acyl-carrier protein] → Cis-dodec-5-enoyl-[acyl-carrier protein] (n-C12:1) + NAD+  (cytosol)
   Genes: WP_089294144.1

48. 3-oxoacyl-[acyl-carrier-protein] synthase (n-C14:1), EC 2.3.1.41
   Cis-dodec-5-enoyl-[acyl-carrier protein] (n-C12:1) + H+ + Malonyl-[acyl-carrier protein] → 3-oxo-cis-myristol-7-eoyl-[acyl-carrier protein] + Acyl carrier protein + CO2  (cytosol)
   Genes: WP_089292109.1 or WP_089292506.1 or WP_089292744.1

49. 3-oxoacyl-[acyl-carrier-protein] reductase (n-C14:1), EC 1.1.1.100
   3-oxo-cis-myristol-7-eoyl-[acyl-carrier protein] + H+ + NADPH → (R)-3-hydroxy-cis-myristol-7-eoyl-[acyl-carrier protein] + NADP+  (cytosol)
   Genes: WP_089291448.1 or WP_089291569.1 or WP_089294077.1 or WP_089294672.1 or WP_089297724.1 or WP_089298132.1

50. 3-hydroxyacyl-[acyl-carrier-protein] dehydratase (n-C14:1), EC 4.2.1.61
   (R)-3-hydroxy-cis-myristol-7-eoyl-[acyl-carrier protein] → H2O + Trans-3-cis-7-myristoleoyl-[acyl-carrier protein]  (cytosol)

51. Enoyl-[acyl-carrier-protein] reductase (NADH) (n-C14:1), EC 1.3.1.9
   H+ + NADH + Trans-3-cis-7-myristoleoyl-[acyl-carrier protein] → NAD+ + Cis-tetradec-7-enoyl-[acyl-carrier protein] (n-C14:1)  (cytosol)
   Genes: WP_089294144.1

52. D-alanine-D-alanine ligase (reversible), EC 6.3.2.4
   2 D-Alanine + ATP ⇌ ADP + D-Alanyl-D-alanine + H+ + Phosphate  (cytosol)
   Genes: WP_089291297.1 or WP_089295245.1

53. UDP-N-acetylmuramoyl-L-alanyl-D-glutamyl-meso-2,6-diaminopimeloyl-D-alanyl-D-alanine synthetase, EC 6.3.2.10
   D-Alanyl-D-alanine + ATP + UDP-N-acetylmuramoyl-L-alanyl-D-gamma-glutamyl-meso-2,6-diaminopimelate → ADP + H+ + Phosphate + UDP-N-acetylmuramoyl-L-alanyl-D-glutamyl-meso-2,6-diaminopimeloyl-D-alanyl-D-alanine  (cytosol)
   Genes: WP_089292299.1

54. Phospho-N-acetylmuramoyl-pentapeptide-transferase (meso-2,6-diaminopimelate), EC 2.7.8.13
   Undecaprenyl phosphate + UDP-N-acetylmuramoyl-L-alanyl-D-glutamyl-meso-2,6-diaminopimeloyl-D-alanyl-D-alanine → Undecaprenyl-diphospho-N-acetylmuramoyl-L-alanyl-D-glutamyl-meso-2,6-diaminopimeloyl-D-alanyl-D-alanine + UMP  (cytosol)
   Genes: WP_089292298.1

55. UDP-N-acetylglucosamine-N-acetylmuramyl-(pentapeptide)pyrophosphoryl-undecaprenol N-acetylglucosamine transferase, EC 2.4.1.227
   UDP-N-acetyl-D-glucosamine + Undecaprenyl-diphospho-N-acetylmuramoyl-L-alanyl-D-glutamyl-meso-2,6-diaminopimeloyl-D-alanyl-D-alanine → H+ + Undecaprenyl-diphospho-N-acetylmuramoyl-(N-acetylglucosamine)-L-ala-D-glu-meso-2,6-diaminopimeloyl-D-ala-D-ala + UDP  (cytosol)
   Genes: WP_089292296.1

56. PBP substrate translocator
   Undecaprenyl-diphospho-N-acetylmuramoyl-(N-acetylglucosamine)-L-ala-D-glu-meso-2,6-diaminopimeloyl-D-ala-D-ala [cytosol] ⇌ Undecaprenyl-diphospho-N-acetylmuramoyl-(N-acetylglucosamine)-L-ala-D-glu-meso-2,6-diaminopimeloyl-D-ala-D-ala [extracellular space]
   Genes: WP_089298029.1

57. Murein polymerizing transglycosylase 2 (three linked units)
   Two linked disacharide pentapeptide murein units (uncrosslinked, middle of chain) + Undecaprenyl-diphospho-N-acetylmuramoyl-(N-acetylglucosamine)-L-ala-D-glu-meso-2,6-diaminopimeloyl-D-ala-D-ala → H+ + Three linked disacharide pentapeptide murein units (uncrosslinked, middle of chain) + Undecaprenyl diphosphate  (extracellular space)
   Genes: WP_089295251.1

58. Murein crosslinking transpeptidase 1A:(A2pm->D-ala) (periplasm)
   Three linked disacharide pentapeptide murein units (uncrosslinked, middle of chain) → 2 D-Alanine + Three disacharide linked murein units (pentapeptide crosslinked tetrapeptide (A2pm->D-ala) tetrapeptide corsslinked tetrapeptide (A2pm->D-ala)) (middle of chain)  (extracellular space)
   Genes: WP_089295251.1

59. Murein polymerizing transglycosylase
   2 Undecaprenyl-diphospho-N-acetylmuramoyl-(N-acetylglucosamine)-L-ala-D-glu-meso-2,6-diaminopimeloyl-D-ala-D-ala → 2 H+ + Two linked disacharide pentapeptide murein units (uncrosslinked, middle of chain) + 2 Undecaprenyl diphosphate  (extracellular space)
   Genes: WP_089295251.1

60. Murein crosslinking transpeptidase 1A:(A2pm->D-ala) (periplasm)
   Two linked disacharide pentapeptide murein units (uncrosslinked, middle of chain) → D-Alanine + Two disacharide linked murein units, pentapeptide crosslinked tetrapeptide (A2pm->D-ala) (middle of chain)  (extracellular space)
   Genes: WP_089295251.1

61. Murein crosslinking transpeptidase 1B:(A2pm->A2pm) (periplasm)
   Two linked disacharide pentapeptide murein units (uncrosslinked, middle of chain) → D-Alanyl-D-alanine + Two disacharide linked murein units, pentapeptide corsslinked tripeptide (A2pm->A2pm) (middle of chain)  (extracellular space)
   Genes: WP_089295251.1

62. Fatty-acid-CoA ligase (decanoate transport via vectoral Co-A coupling)
   ATP [cytosol] + CoA [cytosol] + Decanoate (n-C10:0) [periplasm] + H+ [periplasm] → AMP [cytosol] + Decanoyl-CoA (n-C10:0CoA) [cytosol] + H+ [cytosol] + Diphosphate [cytosol]
   Genes: WP_089291735.1 or WP_089294075.1 or WP_089294220.1 or WP_089294666.1 or WP_089297840.1 or WP_089298078.1 or WP_089298663.1

63. Fatty-acid-CoA thioesterase (decanoate), EC 3.1.2.2
   Decanoyl-CoA (n-C10:0CoA) + H2O → CoA + Decanoate (n-C10:0) + H+  (cytosol)
   Genes: WP_089292249.1

64. Fatty-acid-CoA ligase (dodecanoate transport via vectoral Co-A coupling)
   ATP [cytosol] + CoA [cytosol] + Dodecanoate (n-C12:0) [periplasm] + H+ [periplasm] → AMP [cytosol] + Dodecanoyl-CoA (n-C12:0CoA) [cytosol] + H+ [cytosol] + Diphosphate [cytosol]
   Genes: WP_089291735.1 or WP_089294075.1 or WP_089294220.1 or WP_089294666.1 or WP_089297840.1 or WP_089298078.1 or WP_089298663.1

65. Fatty-acid-CoA thioesterase (dodecanoate), EC 3.1.2.2
   Dodecanoyl-CoA (n-C12:0CoA) + H2O → CoA + Dodecanoate (n-C12:0) + H+  (cytosol)
   Genes: WP_089292249.1

66. Fatty-acid-CoA ligase (tetradecanoate transport via vectoral Co-A coupling)
   ATP [cytosol] + CoA [cytosol] + H+ [periplasm] + Tetradecanoate (n-C14:0) [periplasm] → AMP [cytosol] + H+ [cytosol] + Diphosphate [cytosol] + Tetradecanoyl-CoA (n-C14:0CoA) [cytosol]
   Genes: WP_089291735.1 or WP_089294075.1 or WP_089294220.1 or WP_089294666.1 or WP_089297840.1 or WP_089298078.1 or WP_089298663.1

67. Fatty-acid-CoA thioesterase (tetradecanoate), EC 3.1.2.2
   H2O + Tetradecanoyl-CoA (n-C14:0CoA) → CoA + H+ + Tetradecanoate (n-C14:0)  (cytosol)
   Genes: WP_089292249.1 or WP_089293139.1

68. Fatty-acid-CoA ligase (tetradecenoate transport via vectoral Co-A coupling)
   ATP [cytosol] + CoA [cytosol] + H+ [periplasm] + Tetradecenoate (n-C14:1) [periplasm] → AMP [cytosol] + H+ [cytosol] + Diphosphate [cytosol] + Tetradecenoyl-CoA (n-C14:1CoA) [cytosol]
   Genes: WP_089291735.1 or WP_089294075.1 or WP_089294220.1 or WP_089294666.1 or WP_089297840.1 or WP_089298078.1 or WP_089298663.1

69. Fatty-acid-CoA thioesterase (tetradecenoate)
   H2O + Tetradecenoyl-CoA (n-C14:1CoA) → CoA + H+ + Tetradecenoate (n-C14:1)  (cytosol)
   Genes: WP_089292249.1

70. Fatty-acid-CoA ligase (hexadecanoate transport via vectoral Co-A coupling)
   ATP [cytosol] + CoA [cytosol] + H+ [periplasm] + Hexadecanoate (n-C16:0) [periplasm] → AMP [cytosol] + H+ [cytosol] + Palmitoyl-CoA (n-C16:0CoA) [cytosol] + Diphosphate [cytosol]
   Genes: WP_089291735.1 or WP_089294075.1 or WP_089294220.1 or WP_089294666.1 or WP_089297840.1 or WP_089298078.1 or WP_089298663.1

71. Fatty-acid-CoA thioesterase (hexadecanoate), EC 3.1.2.22
   H2O + Palmitoyl-CoA (n-C16:0CoA) → CoA + H+ + Hexadecanoate (n-C16:0)  (cytosol)
   Genes: WP_089292249.1 or WP_089293139.1

72. Fatty-acid-CoA ligase (hexadecenoate transport via vectoral Co-A coupling)
   ATP [cytosol] + CoA [cytosol] + H+ [periplasm] + Hexadecenoate (n-C16:1) [periplasm] → AMP [cytosol] + H+ [cytosol] + Hexadecenoyl-CoA (n-C16:1CoA) [cytosol] + Diphosphate [cytosol]
   Genes: WP_089291735.1 or WP_089294075.1 or WP_089294220.1 or WP_089294666.1 or WP_089297840.1 or WP_089298078.1 or WP_089298663.1

73. Fatty-acid-CoA thioesterase (hexadecenoate)
   H2O + Hexadecenoyl-CoA (n-C16:1CoA) → CoA + H+ + Hexadecenoate (n-C16:1)  (cytosol)
   Genes: WP_089292249.1 or WP_089293139.1

74. Fatty-acid-CoA ligase (octadecanoate transport via vectoral Co-A coupling)
   ATP [cytosol] + CoA [cytosol] + H+ [periplasm] + Octadecanoate (n-C18:0) [periplasm] → AMP [cytosol] + H+ [cytosol] + Diphosphate [cytosol] + Stearoyl-CoA (n-C18:0CoA) [cytosol]
   Genes: WP_089291735.1 or WP_089294075.1 or WP_089294220.1 or WP_089294666.1 or WP_089297840.1 or WP_089298078.1 or WP_089298663.1

75. Fatty-acid-CoA thioesterase (octadecanoate), EC 3.1.2.2
   H2O + Stearoyl-CoA (n-C18:0CoA) → CoA + H+ + Octadecanoate (n-C18:0)  (cytosol)
   Genes: WP_089292249.1

76. Fatty-acid-CoA ligase (octadecenoate transport via vectoral Co-A coupling)
   ATP [cytosol] + CoA [cytosol] + H+ [periplasm] + Octadecenoate (n-C18:1) [periplasm] → AMP [cytosol] + H+ [cytosol] + Octadecenoyl-CoA (n-C18:1CoA) [cytosol] + Diphosphate [cytosol]
   Genes: WP_089291735.1 or WP_089294075.1 or WP_089294220.1 or WP_089294666.1 or WP_089297840.1 or WP_089298078.1 or WP_089298663.1

77. Fatty-acid-CoA thioesterase (octadecenoate)
   H2O + Octadecenoyl-CoA (n-C18:1CoA) → CoA + H+ + Octadecenoate (n-C18:1)  (cytosol)
   Genes: WP_089292249.1

78. Fatty-acid-CoA ligase (hexanoate transport via vectoral Co-A coupling)
   ATP [cytosol] + CoA [cytosol] + H+ [periplasm] + Hexanoate (n-C6:0) [periplasm] → AMP [cytosol] + H+ [cytosol] + Hexanoyl-CoA (n-C6:0CoA) [cytosol] + Diphosphate [cytosol]
   Genes: WP_089291735.1 or WP_089294075.1 or WP_089294220.1 or WP_089294666.1 or WP_089297840.1 or WP_089298078.1 or WP_089298663.1

79. Fatty-acid-CoA thioesterase (hexanoate)
   H2O + Hexanoyl-CoA (n-C6:0CoA) → CoA + H+ + Hexanoate (n-C6:0)  (cytosol)
   Genes: WP_089292249.1

80. Fatty-acid-CoA ligase (octanoate transport via vectoral Co-A coupling)
   ATP [cytosol] + CoA [cytosol] + H+ [periplasm] + Octanoate (n-C8:0) [periplasm] → AMP [cytosol] + H+ [cytosol] + Octanoyl-CoA (n-C8:0CoA) [cytosol] + Diphosphate [cytosol]
   Genes: WP_089291735.1 or WP_089294075.1 or WP_089294220.1 or WP_089294666.1 or WP_089297840.1 or WP_089298078.1 or WP_089298663.1

81. Fatty-acid-CoA thioesterase (octanoate)
   H2O + Octanoyl-CoA (n-C8:0CoA) → CoA + H+ + Octanoate (n-C8:0)  (cytosol)
   Genes: WP_089292249.1

82. Glucosamine-1-phosphate N-acetyltransferase, EC 2.3.1.157
   Acetyl-CoA + D-Glucosamine 1-phosphate → N-Acetyl-D-glucosamine 1-phosphate + CoA + H+  (cytosol)
   Genes: WP_089291670.1 or WP_089292390.1

83. UDP-N-acetylglucosamine diphosphorylase, EC 2.7.7.23
   N-Acetyl-D-glucosamine 1-phosphate + H+ + UTP → Diphosphate + UDP-N-acetyl-D-glucosamine  (cytosol)
   Genes: WP_089291670.1 or WP_089292390.1

84. UDP-N-acetylglucosamine 1-carboxyvinyltransferase, EC 2.5.1.7
   Phosphoenolpyruvate + UDP-N-acetyl-D-glucosamine → Phosphate + UDP-N-acetyl-3-O-(1-carboxyvinyl)-D-glucosamine  (cytosol)
   Genes: WP_089291394.1 or WP_089292408.1

85. UDP-N-acetylenolpyruvoylglucosamine reductase, EC 1.3.1.98
   H+ + NADPH + UDP-N-acetyl-3-O-(1-carboxyvinyl)-D-glucosamine → NADP+ + UDP-N-acetylmuramate  (cytosol)
   Genes: WP_089297697.1

86. UDP-N-acetylmuramoyl-L-alanine synthetase, EC 6.3.2.8
   L-Alanine + ATP + UDP-N-acetylmuramate → ADP + H+ + Phosphate + UDP-N-acetylmuramoyl-L-alanine  (cytosol)
   Genes: WP_089292643.1

87. UDP-N-acetylmuramoyl-L-alanyl-D-glutamate synthetase, EC 6.3.2.9
   ATP + D-Glutamate + UDP-N-acetylmuramoyl-L-alanine → ADP + H+ + Phosphate + UDP-N-acetylmuramoyl-L-alanyl-D-glutamate  (cytosol)
   Genes: WP_089292624.1

88. UDP-N-acetylmuramoyl-L-alanyl-D-glutamyl-meso-2,6-diaminopimelate synthetase, EC 6.3.2.13
   Meso-2,6-Diaminoheptanedioate + ATP + UDP-N-acetylmuramoyl-L-alanyl-D-glutamate → ADP + H+ + Phosphate + UDP-N-acetylmuramoyl-L-alanyl-D-gamma-glutamyl-meso-2,6-diaminopimelate  (cytosol)
   Genes: WP_089292300.1 or WP_089292645.1

89. Alpha-D-glucose cytidylyltransferase, EC 2.7.7.33
   CTP + D-Glucose 1-phosphate + H+ ⇌ Diphosphate + CDP-glucose  (cytosol)

90. CDP glucose 4 6 dehydratase, EC 4.2.1.45
   CDP-glucose → H2O + CDP-4-dehydro-6-deoxy-D-glucose  (cytosol)

91. CDP 4 dehydro 6 deoxyglucose reductase
   H+ + NADH + CDP-4-dehydro-6-deoxy-D-glucose → H2O + NAD+ + CDP-4-dehydro-3-6-dideoxy-D-glucose  (cytosol)

92. CDP abequose synthase
   H+ + NADH + CDP-4-dehydro-3-6-dideoxy-D-glucose → NAD+ + CDP-abequose  (cytosol)

93. Abequosyl transferase
   CDP-abequose + Undecaprenyl diphosphate galactose-rhamnose-mannose → CDP + H+ + Undecaprenyl diphosphate galactose-rhamnose-mannose-abequose  (cytosol)

94. O-antigen Acetyl-Transferase
   Acetyl-CoA + Undecaprenyl diphosphate galactose-rhamnose-mannose-abequose → CoA + Undecaprenyl diphosphate galactose-rhamnose-mannose-abequose-acetyl  (cytosol)

95. Glucose-1-phosphate thymidylyltransferase, EC 2.7.7.24
   DTTP + D-Glucose 1-phosphate + H+ → DTDPglucose + Diphosphate  (cytosol)
   Genes: WP_089296726.1

96. DTDPglucose 4,6-dehydratase, EC 4.2.1.46
   DTDPglucose → DTDP-4-dehydro-6-deoxy-D-glucose + H2O  (cytosol)
   Genes: WP_089290893.1 or WP_089292616.1 or WP_089294416.1 or WP_089296748.1 or WP_089298376.1

97. DTDP-4-dehydrorhamnose 3,5-epimerase, EC 5.1.3.13
   DTDP-4-dehydro-6-deoxy-D-glucose → DTDP-4-dehydro-6-deoxy-L-mannose  (cytosol)
   Genes: WP_089296725.1

98. DTDP-4-dehydrorhamnose reductase, EC 1.1.1.133
   DTDP-4-dehydro-6-deoxy-L-mannose + H+ + NADPH → DTDP-L-rhamnose + NADP+  (cytosol)
   Genes: WP_089296749.1

99. Rhamnosyl transferase
   DTDP-L-rhamnose + Undecaprenyl diphosphate galactose → DTDP + H+ + Undecaprenyl diphosphate galactose-rhamnose  (cytosol)

100. Mannosyl transferase
   GDP-D-mannose + Undecaprenyl diphosphate galactose-rhamnose → GDP + H+ + Undecaprenyl diphosphate galactose-rhamnose-mannose  (cytosol)

101. UTP-glucose-1-phosphate uridylyltransferase (irreversible), EC 2.7.7.9
   D-Glucose 1-phosphate + H+ + UTP → Diphosphate + UDPglucose  (cytosol)
   Genes: WP_089291687.1

102. UDPglucose 6-dehydrogenase, EC 1.1.1.22
   H2O + 2 NAD+ + UDPglucose → 3 H+ + 2 NADH + UDP-D-glucuronate  (cytosol)
   Genes: WP_089291252.1 or WP_089294603.1 or WP_089296723.1 or WP_089298375.1

103. Glutamine-fructose-6-phosphate transaminase, EC 2.6.1.16
   D-Fructose 6-phosphate + L-Glutamine → D-Glucosamine 6-phosphate + L-Glutamate  (cytosol)
   Genes: WP_089291491.1 or WP_089292909.1 or WP_089293720.1 or WP_089297596.1

104. Phosphoglucosamine mutase, EC 5.4.2.10
   D-Glucosamine 1-phosphate ⇌ D-Glucosamine 6-phosphate  (cytosol)

105. Myo-inositol 1-phosphatase, EC 3.1.3.25
   H2O + 1D-myo-Inositol 1-phosphate → Myo-Inositol + Phosphate  (cytosol)
   Genes: WP_089291127.1 or WP_089292801.1 or WP_089295877.1 or WP_089296274.1

106. Undecaprenyl-diphosphatase
   H2O + Undecaprenyl diphosphate → H+ + Phosphate + Undecaprenyl phosphate  (cytosol)
   Genes: WP_089295614.1

107. Undecaprenol-phosphate galactosephosphotransferase
   2 H+ + Undecaprenyl phosphate + UDPgalactose → UMP + Undecaprenyl diphosphate galactose  (cytosol)

108. GDP-mannose phyrophosphatase, EC 3.6.1.21
   GDP-D-mannose + H2O → GMP + 2 H+ + D-Mannose 1-phosphate  (cytosol)

109. Mannose-1-phosphate guanylyltransferase (GDP), EC 2.7.7.22
   GDP + H+ + D-Mannose 1-phosphate → GDP-D-mannose + Phosphate  (cytosol)
   Genes: WP_089292390.1 or WP_089293143.1 or WP_089293327.1

Genes: WP_089291448.1, WP_089291569.1, WP_089294077.1, WP_089294672.1, WP_089297724.1, WP_089298132.1, WP_089292109.1, WP_089292506.1, WP_089292744.1, WP_089298407.1, WP_089293303.1, WP_089298593.1, WP_089292505.1, WP_089297840.1, WP_089291297.1, WP_089295245.1, WP_089294144.1, WP_089292249.1, WP_089293139.1, WP_089291735.1, WP_089294075.1, WP_089294220.1, WP_089294666.1, WP_089298078.1, WP_089298663.1, WP_089291670.1, WP_089292390.1, WP_089296726.1, WP_089291687.1, WP_089291491.1, WP_089292909.1, WP_089293720.1, WP_089297596.1, WP_089293143.1, WP_089293327.1, WP_089295251.1, WP_089291127.1, WP_089292801.1, WP_089295877.1, WP_089296274.1, WP_089292298.1, WP_089296725.1, WP_089296749.1, WP_089290893.1, WP_089292616.1, WP_089294416.1, WP_089296748.1, WP_089298376.1, WP_089292300.1, WP_089292645.1, WP_089298029.1, WP_089291394.1, WP_089292408.1, WP_089292296.1, WP_089292624.1, WP_089292643.1, WP_089297697.1, WP_089295614.1, WP_089291252.1, WP_089294603.1, WP_089296723.1, WP_089298375.1, WP_089292299.1